Gluconeogenesis in Albimonas pacifica

Class: Carbohydrate biosynthesis. Proteins placed by automatic annotation (unreviewed entries).

Member: pyruvate, water dikinase (EC 2.7.9.2). Genes: SAMN05216258_11080 (A0A1I3LKR6)
  pyruvate + ATP + H2O = phosphoenolpyruvate + AMP + phosphate + 2 H(+) [RHEA:11364]
Member: glucose-6-phosphate isomerase (EC 5.3.1.9). Genes: pgi (SAMN05216258_11125, A0A1I3MBR5)
  alpha-D-glucose 6-phosphate = beta-D-fructose 6-phosphate [RHEA:11816]
Member: triose-phosphate isomerase (EC 5.3.1.1). Genes: tpiA (SAMN05216258_11813, A0A1I3PK79)
  D-glyceraldehyde 3-phosphate = dihydroxyacetone phosphate [RHEA:18585]
Member: phosphoenolpyruvate carboxykinase (ATP) (EC 4.1.1.49). Genes: pckA (SAMN05216258_101548, A0A1I3C3G2)
  oxaloacetate + ATP = phosphoenolpyruvate + ADP + CO2 [RHEA:18617]
Member: pyruvate carboxylase (EC 6.4.1.1). Genes: SAMN05216258_105252 (A0A1I3GMZ5)
  hydrogencarbonate + pyruvate + ATP = oxaloacetate + ADP + phosphate + H(+) [RHEA:20844]
